MapMan bin: Coenzyme metabolism > iron-sulfur cluster assembly machinery > mitochondrial ISC system > transfer phase > scaffold protein (NFU4/5)
Species: Oryza alta
Database: MapMan bin assignment (PLAZA 5.0)
Identifier: 7.11.2.2.2
Parent bin: Coenzyme metabolism > iron-sulfur cluster assembly machinery > mitochondrial ISC system > transfer phase

Genes assigned to this bin (2):
- GWHGAZTO032823
- GWHGAZTO081861
